# Thiamine metabolism - Bifidobacterium subtile
KEGG pathway bsue00730
Organism: Bifidobacterium subtile (Prokaryotes > Bacteria > Actinomycetota > Bifidobacterium)
Projected from a reference pathway through KEGG orthologs, so not all of it need apply to this organism.
Class: Metabolism > Metabolism of cofactors and vitamins

[Thiamine salvage pathway, HMP/HET => TMP (module M00899, complete in this genome)]
1. 5-(2-Hydroxyethyl)-4-methylthiazole => 4-Methyl-5-(2-phosphooxyethyl)thiazole. ATP + 5-(2-Hydroxyethyl)-4-methylthiazole <=> ADP + 4-Methyl-5-(2-phosphooxyethyl)thiazole (R04448, EC 2.7.1.50). Catalysed by hydroxyethylthiazole kinase: thiM (BS3272_00825), BS3272_03155.
2. New starting compound: 4-Amino-5-hydroxymethyl-2-methylpyrimidine => 4-Amino-2-methyl-5-(phosphooxymethyl)pyrimidine. ATP + 4-Amino-5-hydroxymethyl-2-methylpyrimidine <=> ADP + 4-Amino-2-methyl-5-(phosphooxymethyl)pyrimidine (R03471, EC 2.7.1.49). Catalysed by hydroxymethylpyrimidine/phosphomethylpyrimidine kinase: thiD (BS3272_00815).
3. 4-Amino-2-methyl-5-(phosphooxymethyl)pyrimidine => 4-Amino-5-hydroxymethyl-2-methylpyrimidine diphosphate. ATP + 4-Amino-2-methyl-5-(phosphooxymethyl)pyrimidine <=> ADP + 4-Amino-5-hydroxymethyl-2-methylpyrimidine diphosphate (R04509, EC 2.7.4.7). Catalysed by hydroxymethylpyrimidine/phosphomethylpyrimidine kinase: thiD.
4. 4-Amino-5-hydroxymethyl-2-methylpyrimidine diphosphate + 4-Methyl-5-(2-phosphooxyethyl)thiazole => Thiamin monophosphate. 4-Amino-5-hydroxymethyl-2-methylpyrimidine diphosphate + 4-Methyl-5-(2-phosphooxyethyl)thiazole <=> Diphosphate + Thiamin monophosphate (R03223, EC 2.5.1.3). Catalysed by thiamine-phosphate pyrophosphorylase: thiE (BS3272_00820).

[Thiamine biosynthesis, prokaryotes, AIR (+ DXP/tyrosine) => TMP/TPP (module M00127, partly present)]
1. Sulfur-carrier protein => Adenylyl-[sulfur-carrier protein]. Sulfur-carrier protein + ATP <=> Adenylyl-[sulfur-carrier protein] + Diphosphate (R07459, EC 2.7.7.73). Catalysed by sulfur carrier protein ThiS adenylyltransferase: thiF (BS3272_09765).
2. Adenylyl-[sulfur-carrier protein] => Thiocarboxy-[sulfur-carrier protein]. Reaction R07461. No gene is listed for this step.
3. New starting compound: L-Tyrosine => Iminoglycine. Reaction R10246. No gene is listed for this step.
4. 1-Deoxy-D-xylulose 5-phosphate + Iminoglycine + Thiocarboxy-[sulfur-carrier protein] => 2-[(2R,5Z)-2-Carboxy-4-methylthiazol-5(2H)-ylidene]ethyl phosphate. 1-Deoxy-D-xylulose 5-phosphate + Iminoglycine + Thiocarboxy-[sulfur-carrier protein] <=> 2-[(2R,5Z)-2-Carboxy-4-methylthiazol-5(2H)-ylidene]ethyl phosphate + Sulfur-carrier protein + 2 H2O (R10247, EC 2.8.1.10). Catalysed by thiazole synthase: BS3272_09770.
5. 2-[(2R,5Z)-2-Carboxy-4-methylthiazol-5(2H)-ylidene]ethyl phosphate => 2-(2-Carboxy-4-methylthiazol-5-yl)ethyl phosphate. Reaction R09977. No gene is listed for this step.
6. New starting compound: Aminoimidazole ribotide => 4-Amino-2-methyl-5-(phosphooxymethyl)pyrimidine. Aminoimidazole ribotide + S-Adenosyl-L-methionine <=> 4-Amino-2-methyl-5-(phosphooxymethyl)pyrimidine + 5'-Deoxyadenosine + L-Methionine + Formate + CO (R03472, EC 4.1.99.17). Catalysed by phosphomethylpyrimidine synthase: thiC (BS3272_03150).
7. 4-Amino-2-methyl-5-(phosphooxymethyl)pyrimidine => 4-Amino-5-hydroxymethyl-2-methylpyrimidine diphosphate. Reaction R04509 (thiD), as in step 3 of module M00899.
8. 4-Amino-5-hydroxymethyl-2-methylpyrimidine diphosphate + 2-(2-Carboxy-4-methylthiazol-5-yl)ethyl phosphate => Thiamin monophosphate. 4-Amino-5-hydroxymethyl-2-methylpyrimidine diphosphate + 2-(2-Carboxy-4-methylthiazol-5-yl)ethyl phosphate <=> Thiamin monophosphate + Diphosphate + CO2 (R10712, EC 2.5.1.3). Catalysed by thiamine-phosphate pyrophosphorylase: thiE.
9. Thiamin monophosphate => Thiamin diphosphate. Reaction R00617. No gene is listed for this step.

[Further reactions]
* Thiamine => Thiamin diphosphate. ATP + Thiamine <=> AMP + Thiamin diphosphate (R00619, EC 2.7.6.2). Catalysed by thiamine pyrophosphokinase: BS3272_02515.
* Thiamin diphosphate => Thiamin triphosphate. Thiamin diphosphate + ADP <=> Thiamin triphosphate + AMP (R11319, EC 2.7.4.3). Catalysed by adenylate kinase: BS3272_01310.
* Thiamine => 4-Amino-5-hydroxymethyl-2-methylpyrimidine + 5-(2-Hydroxyethyl)-4-methylthiazole. Thiamine + H2O <=> 4-Amino-5-hydroxymethyl-2-methylpyrimidine + 5-(2-Hydroxyethyl)-4-methylthiazole + H+ (R02133, EC 3.5.99.2). Catalysed by thiaminase (transcriptional activator TenA): BS3272_01145, BS3272_01150.
* 4-Amino-5-aminomethyl-2-methylpyrimidine => 4-Amino-5-hydroxymethyl-2-methylpyrimidine. 4-Amino-5-aminomethyl-2-methylpyrimidine + H2O <=> 4-Amino-5-hydroxymethyl-2-methylpyrimidine + Ammonia (R09993, EC 3.5.99.2). Catalysed by thiaminase (transcriptional activator TenA): BS3272_01145, BS3272_01150.

[Modules complete in this genome]
* Thiamine salvage pathway, HMP/HET => TMP (M00899)
